XMP biosynthesis via de novo pathway in Methylophaga thiooxydans DMS010

Class: Purine metabolism. Proteins placed by automatic annotation (unreviewed entries).

Sub-pathway: XMP from IMP
Step 1 of 1: IMP dehydrogenase (EC 1.1.1.205). Genes: guaB (MDMS009_402, C0N2J9)
  IMP + NAD(+) + H2O = XMP + NADH + H(+) [RHEA:11708]
